One subsystem of G._dulcis_model (Drrachelmoore/Gloeocapsopsis_dulcis-GEM), a genome-scale metabolic model of Gloeocapsopsis dulcis: 18 reactions.
The model file names no subsystems; reactions are grouped by the subsystem or pathway that their identifiers have in BiGG, VMH, KEGG or MetaCyc, so a group may be only a fragment of its pathway.

1. phosphoenolpyruvate:D-arabinose-5-phosphate C-(1-carboxyvinyl)transferase (phosphate-hydrolysing, 2-carboxy-2-oxoethyl-forming), EC 2.5.1.55, 4.1.2.16
   H2O + Phosphoenolpyruvate + D-Arabinose5-phosphate => Phosphate + 3-Deoxy-D-manno-octulosonate8-phosphate  (cytosol)

2. 3-Deoxy-D-manno-octulosonate-8-phosphate 8-phosphohydrolase, EC 3.1.3.45
   H2O + 3-Deoxy-D-manno-octulosonate8-phosphate => Phosphate + KDO  (cytosol)

3. CTP:3-deoxy-D-manno-octulosonate cytidylyltransferase, EC 2.7.7.38
   CTP + KDO => PPi + H+ + CMP-KDO  (cytosol)

4. CMP-3-deoxy-D-manno-oct-2-ulosonate:lipid IVA 3-deoxy-D-manno-oct-2-ulosonate transferase, EC 2.4.99.12
   CMP-KDO + Lipid IV(A) => CMP + H+ + KDO-lipid IV(A)  (cytosol)

5. CMP-3-deoxy-D-manno-oct-2-ulosonate:(KDO)-lipid IVA 3-deoxy-D-manno-oct-2-ulosonate transferase, EC 2.4.99.13
   CMP-KDO + KDO-lipid IV(A) => CMP + H+ + kdo2-lipid iva  (cytosol)

6. Endotoxin Synthesis (lauroyl transferase), EC 2.3.1.241, 2.3.1.-
   kdo2-lipid iva + Dodecanoyl-ACP => Lauroyl-KDO2-lipid IV(A) + ACP  (cytosol)

7. Endotoxin Synthesis (myristoyl transferase), EC 2.3.1.-
   Lauroyl-KDO2-lipid IV(A) + Myristoyl-ACP => kdo2-lipid a + ACP  (cytosol)

8. D-glycero-beta-D-manno-heptose-7-phosphate aldose-ketose-isomerase, EC 5.3.1.28
   Sedoheptulose7-phosphate => D-Glycero-D-manno-heptose7-phosphate  (cytosol)

9. ATP:D-glycero-beta-D-manno-heptose 7-phosphate 1-phosphotransferase, EC 2.7.1.167
   ATP + D-Glycero-D-manno-heptose7-phosphate => ADP + H+ + D-Glycero-D-manno-heptose1-7-bisphosphate  (cytosol)

10. D-glycero-beta-D-manno-heptose 1,7-bisphosphate 7-phosphohydrolase, EC 3.1.3.82
   H2O + D-Glycero-D-manno-heptose1-7-bisphosphate => Phosphate + D-Glycero-D-manno-heptose1-phosphate  (cytosol)

11. ATP:D-glycero-beta-D-manno-heptose 1-phosphate adenylyltransferase, EC 2.7.7.70
   ATP + D-Glycero-D-manno-heptose1-phosphate => PPi + ADP-D-glycero-D-manno-heptose  (cytosol)

12. ADP-D-glycero-D-manno-heptose 6-epimerase, EC 5.1.3.20
   ADP-D-glycero-D-manno-heptose => ADP-L-glycero-D-manno-heptose  (cytosol)

13. (R)-3-Hydroxytetradecanoly-[acyl-carrier-protein]:UDP-N-acetyl-glucosamine 3-O-(3-hydroxytetradecanoyl)transferase, EC 2.3.1.129
   UDP-N-acetylglucosamine + H+ + HMA => UDP-3-O-(beta-hydroxymyristoyl)-N-acetylglucosamine + ACP  (cytosol)

14. UDP-3-O-[(3R)-3-hydroxymyristoyl]-N-acetylglucosamine amidohydrolase, EC 3.5.1.108
   H2O + UDP-3-O-(beta-hydroxymyristoyl)-N-acetylglucosamine <=> Acetate + UDP-3-O-(beta-hydroxymyristoyl)-D-glucosamine  (cytosol)

15. (3R)-3-hydroxymyristoyl-[acyl-carrier protein]:UDP-3-O-[(3R)-3-hydroxymyristoyl]-alpha-D-glucosamine N-acetyltransferase, EC 2.3.1.191
   UDP-3-O-(beta-hydroxymyristoyl)-D-glucosamine + HMA => UDP-2,3-bis(3-hydroxytetradecanoyl)glucosamine + ACP  (cytosol)

16. UDP-2,3-bis(3-hydroxytetradecanoyl)glucosamine:2,3-bis-(3-hydroxytetradecanoyl)-alpha-D-glucosaminyl-1-phosphate 2,3-bis(3-hydroxytetradecanoyl)-glucosaminyltransferase, EC 2.4.1.182
   UDP-2,3-bis(3-hydroxytetradecanoyl)glucosamine + Lipid X <=> UDP + Lipid A disaccharide  (cytosol)

17. ATP:2,3,2',3'-tetrakis(3-hydroxytetradecanoyl)-D-glucosaminyl-beta-D-1,6-glucosaminyl-alpha-phosphate 4-O'-phosphotransferase, EC 2.7.1.130
   ATP + Lipid A disaccharide => ADP + H+ + Lipid IV(A)  (cytosol)

18. UDP-2,3-bis[(3R)-3-hydroxymyristoyl]-alpha-D-glucosamine 2,3-bis[(3R)-3-hydroxymyristoyl]-beta-D-glucosaminyl 1-phosphate phosphohydrolase, EC 3.6.1.54
   H2O + UDP-2,3-bis(3-hydroxytetradecanoyl)glucosamine => 2 H+ + UMP + Lipid X  (cytosol)

Subsystem: Lipopolysaccharide biosynthesis